L-tryptophan biosynthesis in Actinacidiphila paucisporea

Class: Amino-acid biosynthesis. Proteins placed by automatic annotation (unreviewed entries).

Sub-pathway: L-tryptophan from chorismate
Step 1 of 5: anthranilate synthase (EC 4.1.3.27). Genes: trpE (SAMN05216499_106173, A0A1M7DTY2)
  chorismate + L-glutamine = anthranilate + pyruvate + L-glutamate + H(+) [RHEA:21732]
Step 2 of 5: anthranilate phosphoribosyltransferase (EC 2.4.2.18). Genes: trpD (SAMN05216499_106278, A0A1M7E3T0)
  N-(5-phospho-beta-D-ribosyl)anthranilate + diphosphate = 5-phospho-alpha-D-ribose 1-diphosphate + anthranilate [RHEA:11768]
Step 3 of 5: phosphoribosylanthranilate isomerase (EC 5.3.1.24); 1-(5-phosphoribosyl)-5-[(5-phosphoribosylamino)methylideneamino]imidazole-4-carboxamide isomerase (EC 5.3.1.16). Genes: priA (SAMN05216499_106182, A0A1M7DTZ8)
  N-(5-phospho-beta-D-ribosyl)anthranilate = 1-(2-carboxyphenylamino)-1-deoxy-D-ribulose 5-phosphate [RHEA:21540]
  1-(5-phospho-beta-D-ribosyl)-5-[(5-phospho-beta-D-ribosylamino)methylideneamino]imidazole-4-carboxamide = 5-[(5-phospho-1-deoxy-D-ribulos-1-ylimino)methylamino]-1-(5-phospho-beta-D-ribosyl)imidazole-4-carboxamide [RHEA:15469]
Step 4 of 5: indole-3-glycerol-phosphate synthase (EC 4.1.1.48). Genes: trpC (SAMN05216499_106169, A0A1M7DTI7)
  1-(2-carboxyphenylamino)-1-deoxy-D-ribulose 5-phosphate + H(+) = (1S,2R)-1-C-(indol-3-yl)glycerol 3-phosphate + CO2 + H2O [RHEA:23476]
Step 5 of 5: tryptophan synthase (EC 4.2.1.20). Genes: trpB (SAMN05216499_106168, A0A1M7DSG5), trpA (SAMN05216499_106167, A0A1M7DSG7)
  (1S,2R)-1-C-(indol-3-yl)glycerol 3-phosphate + L-serine = D-glyceraldehyde 3-phosphate + L-tryptophan + H2O [RHEA:10532]
